Thiamine metabolism in unclassified Roseburia (metagenomic species pangenome msp_0371)
Subsystem of Gut microbiome atlas model msp_0371, a genome-scale metabolic model of unclassified Roseburia (metagenomic species pangenome msp_0371). It holds 10 reactions.
The model file names no subsystems; reactions are grouped by the subsystem or pathway that their identifiers have in BiGG, VMH, KEGG or MetaCyc, so a group may be only a fragment of its pathway.

1. ATP:4-amino-5-hydroxymethyl-2-methylpyrimidine 5-phosphotransferase (rxn02484), EC 2.7.1.49
   ATP + Toxopyrimidine -> ADP + 4-Amino-5-phosphomethyl-2-methylpyrimidine  (cytosol)

2. ATP:4-amino-2-methyl-5-phosphomethylpyrimidine phosphotransferase (rxn03108), EC 2.7.4.7
   ATP + 4-Amino-5-phosphomethyl-2-methylpyrimidine <-> ADP + 4-Amino-2-methyl-5-diphosphomethylpyrimidine  (cytosol)

3. 2-Methyl-4-amino-5-hydroxymethylpyrimidine-diphosphate:4-methyl-5- (rxn02305), EC 2.5.1.3
   H+ + 4-Methyl-5--2-phosphoethyl-thiazole + 4-Amino-2-methyl-5-diphosphomethylpyrimidine <-> PPi + Thiamine phosphate  (cytosol)

4. thiamin phosphatase, extracellular (rxn01539), EC 3.1.3.-, 3.1.3.2
   H2O + Thiamine phosphate -> Phosphate + H+ + Thiamin  (cytosol)

5. ATP:thiamin pyrophosphotransferase (rxn00440), EC 2.7.6.2
   ATP + Thiamin -> AMP + TPP  (cytosol)

6. Thiamin diphosphate phosphohydrolase (rxn00436), EC 3.6.1.15
   H2O + TPP -> Phosphate + H+ + Thiamine phosphate  (cytosol)

7. ATP:thiamin pyrophosphotransferase (rxn00437), EC 2.7.4.15, 2.7.6.2
   ATP + TPP <-> ADP + Thiamin triphosphate  (cytosol)

8. ATP:4-methyl-5-(2-hydroxyethyl)-thiazole 2-phosphotransferase (rxn03075), EC 2.7.1.50
   ATP + 4-Methyl-5--2-hydroxyethyl-thiazole -> ADP + 4-Methyl-5--2-phosphoethyl-thiazole  (cytosol)

9. 1-Deoxy-D-xylulose-5-phosphate pyruvate-lyase (carboxylating) (rxn03909), EC 2.2.1.7
   Pyruvate + H+ + Glyceraldehyde3-phosphate -> CO2 + 1-deoxy-D-xylulose5-phosphate  (cytosol)

10. L-cysteine:[ThiI] sulfurtransferase (rxn07292), EC 2.8.1.7
   L-Cysteine + C15811 <-> L-Alanine + C15812  (cytosol)